# Biosynthesis of various plant secondary metabolites - Hyphococcus formosus
KEGG pathway hfo00999
Organism: Hyphococcus formosus (Prokaryotes > Bacteria > Alphaproteobacteria > Hyphococcus)
Derived from the reference map by orthology, which does not show that the pathway is active here.
Only part of this genome's gene assignments is listed here.
Class: Metabolism > Biosynthesis of other secondary metabolites

[Reactions]
* L-Methionine => S-Adenosyl-L-methionine. Orthophosphate + Diphosphate + S-Adenosyl-L-methionine <=> ATP + L-Methionine + H2O (R00177, EC 2.5.1.6). Catalysed by S-adenosylmethionine synthetase: metK (ABFZ83_11530).
